One subsystem of EMBL GEMs Desulfatibacillum aliphaticivorans DSM 15576, a genome-scale metabolic model of Desulfatibacillum aliphaticivorans DSM 15576: 27 reactions and 18 genes.
The model file names no subsystems; reactions are grouped by the subsystem or pathway that their identifiers have in BiGG, VMH, KEGG or MetaCyc, so a group may be only a fragment of its pathway.

1. Murein D,D-endopeptidase (murein5px4p) (periplasm)
   H2O + Two disacharide linked murein units, pentapeptide crosslinked tetrapeptide (A2pm->D-ala) (middle of chain) => Two linked disacharide pentapeptide and tetrapeptide murein units (uncrosslinked, middle of chain)  (periplasm)
   Genes: WP_084511609.1

2. Murein D,D-endopeptidase (murein4px4px4p) (periplasm)
   H2O + Three disacharide linked murein units (tetrapeptide crosslinked tetrapeptide (A2pm->D-ala) & tetrapeptide corsslinked tetrapeptide (A2pm->D-ala)) (middle of chain) => Three disacharide linked murein units (tetrapeptide crosslinked tetrapeptide (A2pm->D-ala), one uncrosslinked tetrapaptide) (middle of chain)  (periplasm)
   Genes: WP_084511609.1

3. Murein lytic transglycosylase (murein4px4p4p) (periplasm)
   Three disacharide linked murein units (tetrapeptide crosslinked tetrapeptide (A2pm->D-ala), one uncrosslinked tetrapaptide) (middle of chain) => N-Acetyl-D-glucosamine(anhydrous)N-Acetylmuramyl-tetrapeptide + Two disacharide linked murein units, tetrapeptide corsslinked tetrapeptide (A2pm->D-ala) (middle of chain)  (periplasm)
   Genes: WP_015948672.1 or WP_028314764.1 or WP_028315407.1 or WP_035218588.1 or WP_084511215.1 or WP_084511562.1

4. N-Acetyl-D-glucosamine(anhydrous)N-Acetylmuramyl-tetrapeptide amidase (periplasm)
   N-Acetyl-D-glucosamine(anhydrous)N-Acetylmuramyl-tetrapeptide + H2O => L-alanine-D-glutamate-meso-2,6-diaminoheptanedioate-D-alanine + N-Acetyl-D-glucosamine(anhydrous)N-Acetylmuramic acid  (periplasm)
   Genes: WP_028313213.1 or WP_035218972.1

5. Tetrapeptide (LalaDgluMdapDala) transport via ABC system (periplasm)
   ATP [cytosol] + H2O [cytosol] + L-alanine-D-glutamate-meso-2,6-diaminoheptanedioate-D-alanine [periplasm] => L-alanine-D-glutamate-meso-2,6-diaminoheptanedioate-D-alanine [cytosol] + ADP [cytosol] + H+ [cytosol] + Phosphate [cytosol]

6. UDP-N-acetylmuramate:L-alanyl-gamma-D-glutamyl-meso-diaminopimelate-D-alanine ligase
   L-alanine-D-glutamate-meso-2,6-diaminoheptanedioate-D-alanine + ATP + UDP-N-acetylmuramate => ADP + H+ + Phosphate + UDP-N-acetylmuramoyl-L-alanyl-D-gamma-glutamyl-meso-2,6-diaminopimelate-D-alanine  (cytosol)
   Genes: WP_015946979.1

7. UDP-N-acetylmuramoyl-L-alanyl-D-gamma-glutamyl-meso-2,6-diaminopimelate-D-alanine L,D-carboxypeptidase
   H2O + UDP-N-acetylmuramoyl-L-alanyl-D-gamma-glutamyl-meso-2,6-diaminopimelate-D-alanine => D-Alanine + UDP-N-acetylmuramoyl-L-alanyl-D-gamma-glutamyl-meso-2,6-diaminopimelate  (cytosol)

8. GlcNAc-anhMurNAc transport in via proton symport (periplasm)
   N-Acetyl-D-glucosamine(anhydrous)N-Acetylmuramic acid [periplasm] + H+ [periplasm] => N-Acetyl-D-glucosamine(anhydrous)N-Acetylmuramic acid [cytosol] + H+ [cytosol]
   Genes: WP_028316926.1

9. N-Acetyl-D-glucosamine(anhydrous)N-Acetylmuramyl beta -1,4-N-acetylglucosaminidase
   N-Acetyl-D-glucosamine(anhydrous)N-Acetylmuramic acid + H2O => N-Acetyl-D-glucosamine + 1,6-anhydrous-N-Acetylmuramate  (cytosol)
   Genes: WP_035220163.1

10. N-acetylglucosamine kinase, EC 2.7.1.59
   N-Acetyl-D-glucosamine + ATP => N-Acetyl-D-glucosamine 6-phosphate + ADP + H+  (cytosol)

11. 1,6-anhydrous-N-Acetylmuramate kinase
   1,6-anhydrous-N-Acetylmuramate + ATP + H2O => N-acetylmuramate 6-phosphate + ADP + H+  (cytosol)

12. GlcNAc-anhMurNAc tetrapeptide transport in via proton symport (periplasm)
   N-Acetyl-D-glucosamine(anhydrous)N-Acetylmuramyl-tetrapeptide [periplasm] + H+ [periplasm] => N-Acetyl-D-glucosamine(anhydrous)N-Acetylmuramyl-tetrapeptide [cytosol] + H+ [cytosol]
   Genes: WP_028316926.1

13. N-Acetyl-D-glucosamine(anhydrous)N-Acetylmuramyl-tetrapeptide amidase
   N-Acetyl-D-glucosamine(anhydrous)N-Acetylmuramyl-tetrapeptide + H2O => L-alanine-D-glutamate-meso-2,6-diaminoheptanedioate-D-alanine + N-Acetyl-D-glucosamine(anhydrous)N-Acetylmuramic acid  (cytosol)
   Genes: WP_035218972.1

14. N-Acetyl-D-glucosamine(anhydrous)N-Acetylmuramyl-tetrapeptide beta -1,4-N-acetylglucosaminidase
   N-Acetyl-D-glucosamine(anhydrous)N-Acetylmuramyl-tetrapeptide + H2O => N-Acetyl-D-glucosamine + 1,6-anhydrous-N-Acetylmuramyl-tetrapeptide  (cytosol)
   Genes: WP_035220163.1

15. Anhydrous-N-Acetylmuramyl-tetrapeptide amidase
   1,6-anhydrous-N-Acetylmuramyl-tetrapeptide + H2O => L-alanine-D-glutamate-meso-2,6-diaminoheptanedioate-D-alanine + 1,6-anhydrous-N-Acetylmuramate  (cytosol)
   Genes: WP_035218972.1

16. Murein D,D-endopeptidase (murein4px4p) (periplasm)
   H2O + Two disacharide linked murein units, tetrapeptide corsslinked tetrapeptide (A2pm->D-ala) (middle of chain) => Two linked disacharide tetrapeptide murein units (uncrosslinked, middle of chain)  (periplasm)
   Genes: WP_084511609.1

17. Murein lytic transglycosylase (murein4p4p) (periplasm)
   Two linked disacharide tetrapeptide murein units (uncrosslinked, middle of chain) => 2 N-Acetyl-D-glucosamine(anhydrous)N-Acetylmuramyl-tetrapeptide  (periplasm)
   Genes: WP_015948672.1 or WP_028314764.1 or WP_028315407.1 or WP_035218588.1 or WP_084511215.1 or WP_084511562.1

18. Murein L,D-endopeptidase (murein3px3p) (periplasm)
   H2O + Two disacharide linked murein units, tripeptide crosslinked tripeptide (A2pm->A2pm) (middle of chain) => Two linked disacharide tripeptide murein units (uncrosslinked, middle of chain)  (periplasm)
   Genes: WP_028313636.1 or WP_028316162.1 or WP_028316342.1 or WP_035219052.1 or WP_051327234.1 or WP_084511551.1

19. Murein lytic transglycosylase (murein3p3p) (periplasm)
   Two linked disacharide tripeptide murein units (uncrosslinked, middle of chain) => 2 N-Acetyl-D-glucosamine(anhydrous)N-Acetylmuramyl-tripeptide  (periplasm)
   Genes: WP_015948672.1 or WP_028314764.1 or WP_028315407.1 or WP_035218588.1 or WP_084511215.1 or WP_084511562.1

20. N-Acetyl-D-glucosamine(anhydrous)N-Acetylmuramyl-tripeptide amidase (periplasm)
   N-Acetyl-D-glucosamine(anhydrous)N-Acetylmuramyl-tripeptide + H2O => L-alanine-D-glutamate-meso-2,6-diaminoheptanedioate + N-Acetyl-D-glucosamine(anhydrous)N-Acetylmuramic acid  (periplasm)
   Genes: WP_028313213.1 or WP_035218972.1

21. GlcNAc-anhMurNAc tripeptide transport in via proton symport (periplasm)
   N-Acetyl-D-glucosamine(anhydrous)N-Acetylmuramyl-tripeptide [periplasm] + H+ [periplasm] => N-Acetyl-D-glucosamine(anhydrous)N-Acetylmuramyl-tripeptide [cytosol] + H+ [cytosol]
   Genes: WP_028316926.1

22. N-Acetyl-D-glucosamine(anhydrous)N-Acetylmuramyl-tripeptide amidase
   N-Acetyl-D-glucosamine(anhydrous)N-Acetylmuramyl-tripeptide + H2O => L-alanine-D-glutamate-meso-2,6-diaminoheptanedioate + N-Acetyl-D-glucosamine(anhydrous)N-Acetylmuramic acid  (cytosol)
   Genes: WP_035218972.1

23. UDP-N-acetylmuramate:L-alanyl-gamma-D-glutamyl-meso-diaminopimelate ligase
   L-alanine-D-glutamate-meso-2,6-diaminoheptanedioate + ATP + UDP-N-acetylmuramate => ADP + H+ + Phosphate + UDP-N-acetylmuramoyl-L-alanyl-D-gamma-glutamyl-meso-2,6-diaminopimelate  (cytosol)
   Genes: WP_015946979.1

24. N-Acetyl-D-glucosamine(anhydrous)N-Acetylmuramyl-tripeptide beta -1,4-N-acetylglucosaminidase
   N-Acetyl-D-glucosamine(anhydrous)N-Acetylmuramyl-tripeptide + H2O => N-Acetyl-D-glucosamine + 1,6-anhydrous-N-Acetylmuramyl-tripeptide  (cytosol)
   Genes: WP_035220163.1

25. Anhydrous-N-Acetylmuramyl-tripeptide amidase
   1,6-anhydrous-N-Acetylmuramyl-tripeptide + H2O => L-alanine-D-glutamate-meso-2,6-diaminoheptanedioate + 1,6-anhydrous-N-Acetylmuramate  (cytosol)
   Genes: WP_035218972.1

26. Murein L,D-endopeptidase (murein5px3p) (periplasm)
   H2O + Two disacharide linked murein units, pentapeptide corsslinked tripeptide (A2pm->A2pm) (middle of chain) => Two linked disacharide pentapeptide and tripeptide murein units (uncrosslinked, middle of chain)  (periplasm)
   Genes: WP_028313636.1 or WP_028316162.1 or WP_028316342.1 or WP_035219052.1 or WP_051327234.1 or WP_084511551.1

27. Murein lytic transglycosylase (murein4p3p) (periplasm)
   Two linked disacharide tetrapeptide and tripeptide murein units (uncrosslinked, middle of chain) => N-Acetyl-D-glucosamine(anhydrous)N-Acetylmuramyl-tripeptide + N-Acetyl-D-glucosamine(anhydrous)N-Acetylmuramyl-tetrapeptide  (periplasm)
   Genes: WP_015948672.1 or WP_028314764.1 or WP_028315407.1 or WP_035218588.1 or WP_084511215.1 or WP_084511562.1

Subsystem: Murein Recycling